L-homocysteine biosynthesis in Marinobacter nauticus VT8

Class: Amino-acid biosynthesis. Proteins placed by automatic annotation (unreviewed entries).

Sub-pathway: L-homocysteine from S-adenosyl-L-homocysteine
Step 1 of 1: adenosylhomocysteinase (EC 3.13.2.1). Genes: ahcY (Maqu_3043, A1U548)
  S-adenosyl-L-homocysteine + H2O = L-homocysteine + adenosine [RHEA:21708]
